Other Amino Acid Metabolism in Pseudomonas jinjuensis JCM 21621
Subsystem of EMBL GEMs Pseudomonas jinjuensis JCM 21621, a genome-scale metabolic model of Pseudomonas jinjuensis JCM 21621. It holds 3 reactions and 4 genes.
The model file names no subsystems; reactions are grouped by the subsystem or pathway that their identifiers have in BiGG, VMH, KEGG or MetaCyc, so a group may be only a fragment of its pathway.

1. Choline dehydrogenase, EC 1.1.1.1
   Choline + NAD+ => Betaine aldehyde + H+ + NADH  (cytosol)
   Genes: WP_084310565.1 or WP_084312098.1

2. D amino acid oxidase, EC 1.4.3.3
   D-Alanine + H2O + O2 => Hydrogen peroxide + Ammonium + Pyruvate  (cytosol)
   Genes: WP_084313571.1

3. G glutamyltransferase, EC 2.3.2.2
   L-Alanine + Reduced glutathione => Cys-Gly + 5 L Glutamyl L alanine  (cytosol)
   Genes: WP_084313011.1